D-Alanine metabolism in Geobacillus kaustophilus (strain HTA426)
Subsystem of Path2Models BMID000000140432, a genome-scale metabolic model of Geobacillus kaustophilus (strain HTA426). It holds 3 reactions and 6 genes.
The model assigns no subsystems; reactions are grouped by the KEGG pathway of their KEGG reaction, so a group may be only a fragment of its pathway. Arrows are two-way because the pipeline did not curate directions.

- H(+) + D-alanyl-D-alanine + ADP + phosphate ⇌ 2 D-alanine zwitterion + ATP in the intracellular. D-alanine:D-alanine ligase (ADP-forming) (EC 6.3.2.4), encoded by GK0223 or MetaCyc_GJO7_257_MONOMER.
- pyruvate + D-glutamate ⇌ D-alanine zwitterion + 2-oxoglutarate in the intracellular. D-Alanine:2-oxoglutarate aminotransferase (EC 2.6.1.21), encoded by GK0672 or MetaCyc_GJO7_746_MONOMER.
- D-alanine zwitterion ⇌ L-alanine zwitterion in the intracellular. alanine racemase (EC 5.1.1.1), encoded by GK0231 or MetaCyc_GJO7_265_MONOMER.